Organism: Desulfacinum hydrothermale DSM 13146. Proteins placed by automatic annotation (unreviewed entries).

Sub-pathway: N-formimidoyl-L-glutamate from L-histidine
Step 1 of 3: histidine ammonia-lyase (EC 4.3.1.3). Genes: hutH (SAMN02746041_00867, A0A1W1X8J8)
  L-histidine = trans-urocanate + NH4(+) [RHEA:21232]
Step 2 of 3: urocanate hydratase (EC 4.2.1.49). Genes: hutU (SAMN02746041_00003, A0A1W1WWK3)
  4-imidazolone-5-propanoate = trans-urocanate + H2O [RHEA:13101]
Step 3 of 3: imidazolonepropionase (EC 3.5.2.7). Genes: hutI (SAMN02746041_02192, A0A1W1XM83)
  4-imidazolone-5-propanoate + H2O = N-formimidoyl-L-glutamate [RHEA:23660]

Not placed at a step:
Other members. Genes: SAMN02746041_02193 (A0A1W1XMI9)

Pathway: L-histidine degradation into L-glutamate (amino-acid degradation) in Desulfacinum hydrothermale DSM 13146.
